Fatty acid biosynthesis in Paenibacillus bovis

Class: Lipid metabolism. Proteins placed by automatic annotation (unreviewed entries).

Member: beta-ketoacyl-[acyl-carrier-protein] synthase III (EC 2.3.1.180); branched-chain beta-ketoacyl-[acyl-carrier-protein] synthase (EC 2.3.1.300). Genes: fabH (AR543_05790, A0A172ZD27), fabH (AR543_11015, A0A172ZFQ7)
  malonyl-[ACP] + acetyl-CoA + H(+) = 3-oxobutanoyl-[ACP] + CO2 + CoA [RHEA:12080]
  2-methylpropanoyl-CoA + malonyl-[ACP] + H(+) = 4-methyl-3-oxopentanoyl-[ACP] + CO2 + CoA [RHEA:42268]
  3-methylbutanoyl-CoA + malonyl-[ACP] + H(+) = 5-methyl-3-oxohexanoyl-[ACP] + CO2 + CoA [RHEA:42272]
  (2S)-2-methylbutanoyl-CoA + malonyl-[ACP] + H(+) = (4S)-4-methyl-3-oxohexanoyl-[ACP] + CO2 + CoA [RHEA:42276]
Member: 3-oxoacyl-[acyl-carrier-protein] reductase (EC 1.1.1.100). Genes: AR543_11025 (A0A172ZG52)
  a (3R)-hydroxyacyl-[ACP] + NADP(+) = a 3-oxoacyl-[ACP] + NADPH + H(+) [RHEA:17397]
Member: trans-2-enoyl-CoA reductase (NAD(+)) (EC 1.3.1.44). Genes: fabV (AR543_19155, A0A172ZMU7)
  a 2,3-saturated acyl-CoA + NAD(+) = a (2E)-enoyl-CoA + NADH + H(+) [RHEA:18177]
Member: beta-ketoacyl-[acyl-carrier-protein] synthase I (EC 2.3.1.41); beta-ketoacyl-[acyl-carrier-protein] synthase II (EC 2.3.1.179). Genes: AR543_11035 (A0A172ZFT0), AR543_12900 (A0A172ZHP9), AR543_19490 (A0A172ZK62)
  a fatty acyl-[ACP] + malonyl-[ACP] + H(+) = a 3-oxoacyl-[ACP] + holo-[ACP] + CO2 [RHEA:22836]
  (9Z)-hexadecenoyl-[ACP] + malonyl-[ACP] + H(+) = 3-oxo-(11Z)-octadecenoyl-[ACP] + holo-[ACP] + CO2 [RHEA:55040]
Other members. Genes: acpP (AR543_11030, A0A172ZFP3), AR543_16980 (A0A172ZJ14)
